L-arabinan degradation in Cladophialophora bantiana CBS 173.52

Class: Glycan metabolism. Proteins placed by automatic annotation (unreviewed entries).

Other members. Genes: Z519_02822 (A0A0D2HQN4), Z519_00772 (A0A0D2IQW3)
